Vesicle trafficking > ER export trafficking > vesicle tethering > TRAPP-I tethering complex > component TRAPPC6/TRS33
Calamus simplicifolius, MapMan bin assignment (PLAZA 5.0)

Identifier: 22.1.3.1.6
Parent bin: Vesicle trafficking > ER export trafficking > vesicle tethering > TRAPP-I tethering complex

Genes assigned to this bin (4):
CALSI_Maker00050320, CALSI_Maker00025384, CALSI_Maker00036201, CALSI_Maker00030678
